Mycolic acid biosynthesis - Burkholderia ubonensis
KEGG pathway bub00074
Organism: Burkholderia ubonensis (Prokaryotes > Bacteria > Betaproteobacteria > Burkholderia)
The steps and any description are KEGG's general ones. This genome's genes are matched to them by orthology.
Class: Metabolism > Lipid metabolism

Reactions
* Malonyl-CoA + Acyl-carrier protein => Malonyl-[acyl-carrier protein]. Malonyl-CoA + Acyl-carrier protein <=> CoA + Malonyl-[acyl-carrier protein] (R01626, EC 2.3.1.39). Catalysed by [acyl-carrier-protein] S-malonyltransferase: BW23_464, fabD (BW23_609).
* Apo-[acyl-carrier protein] => Acyl-carrier protein. CoA + Apo-[acyl-carrier protein] <=> Adenosine 3',5'-bisphosphate + Acyl-carrier protein (R01625, EC 2.7.8.7). Catalysed by holo-[acyl-carrier protein] synthase: acpS (BW23_593).

Other genes on the map
* BW23_2133: phosphopantetheine attachment site family protein [K02078]
* BW23_427: phosphopantetheine attachment site family protein [K02078]
* BW23_428: phosphopantetheine attachment site family protein [K02078]
* acpP (BW23_607): acyl carrier protein [K02078]
* BW23_6188: phosphopantetheine attachment site family protein [K02078]
